Organism: Oropetium thomaeum
Source: MapMan bin assignment (PLAZA 5.0)

Genes assigned to this bin (1):
- Ot_Chr2_g06711

MapMan bin: RNA processing > pre-mRNA splicing > U12-type-intron-specific minor spliceosome > U11 small nuclear ribonucleoprotein particle (snRNP) > protein factor (U11-35K)
Identifier: 16.2.4.1.1
Parent bin: RNA processing > pre-mRNA splicing > U12-type-intron-specific minor spliceosome > U11 small nuclear ribonucleoprotein particle (snRNP)
